One subsystem of EMBL GEMs Roseivivax roseus DSM 23042, a genome-scale metabolic model of Roseivivax roseus DSM 23042: 3 reactions and 2 genes.
The model file names no subsystems; reactions are grouped by the subsystem or pathway that their identifiers have in BiGG, VMH, KEGG or MetaCyc, so a group may be only a fragment of its pathway.

- Acetyl-CoA + 23 H+ + 8 Malonyl-CoA + 16 NADPH → 8 CO2 + 9 CoA + 7 H2O + 16 NADP+ + Octadecanoate (n-C18:0) in the cytosol. B-ketoacyl synthetase (octadecanoate) (EC 2.3.1.41), encoded by WP_092691752.1 and WP_092694402.1.
- Acetyl-CoA + 22 H+ + 8 Malonyl-CoA + 15 NADPH → 8 CO2 + 9 CoA + 7 H2O + 15 NADP+ + Octadecenoate (n-C18:1) in the cytosol. B-ketoacyl synthetase (n-C18:1), encoded by WP_092691752.1 and WP_092694402.1.
- Acetyl-CoA + 19 H+ + 7 Malonyl-CoA + 13 NADPH → 7 CO2 + 8 CoA + 6 H2O + Hexadecenoate (n-C16:1) + 13 NADP+ in the cytosol. B-ketoacyl synthetase (n-C16:1), encoded by WP_092691752.1 and WP_092694402.1.

Subsystem: Fatty acid synthesis